# LOC105160073 targets

Organism: Sesamum indicum
Source: PlantRegMap
Method: promoter motif matches that lie in conserved elements or pass the FunTFBS conservation filter

Targets with a functional binding site (FunTFBS) (2):
LOC105164499, LOC105165118

Targets with a motif in a conserved element (7):
LOC105157689, LOC105161473, LOC105162472, LOC105173750, LOC105174135, LOC105176188, rpl20
